A KEGG organism pathway
Organism: Haematobacter massiliensis (Prokaryotes > Bacteria > Alphaproteobacteria > Haematobacter)
Projected from a reference pathway through KEGG orthologs, so not all of it need apply to this organism.

Interactions and regulation (reference wiring, genes placed by orthology)
- Succinate semialdehyde inhibits HmaOT1_16970 [blcR].

Genes
- HmaOT1_08295: RNA chaperone Hfq [K03666]
- HmaOT1_04110: anthranilate synthase component I [K01657; EC 4.1.3.27]
- HmaOT1_08685: aminodeoxychorismate/anthranilate synthase component II [K01658; EC 4.1.3.27]
- HmaOT1_10645: N-acyl-L-homoserine lactone synthetase [K13061; EC 2.3.1.184]
- HmaOT1_09110: 3-deoxy-7-phosphoheptulonate synthase class II [K01626; EC 2.5.1.54]
- HmaOT1_13955: response regulator [K07667]
- HmaOT1_10650: LuxR family transcriptional regulator [K07782]
- trbB (HmaOT1_15800): P-type conjugative transfer ATPase TrbB [K20527; EC 7.4.2.8]
- HmaOT1_15805: conjugal transfer protein TrbC [K20528]
- HmaOT1_15810: conjugal transfer protein [K20529]
- HmaOT1_15815: conjugal transfer protein TrbE [K20530; EC 7.4.2.8]
- trbJ (HmaOT1_15820): P-type conjugative transfer protein TrbJ [K20266]
- trbL (HmaOT1_15830): P-type conjugative transfer protein TrbL [K07344]
- HmaOT1_15835: conjugal transfer protein TrbF [K20531]
- trbG (HmaOT1_15840): P-type conjugative transfer protein TrbG [K20532]
- HmaOT1_15845: TrbI/VirB10 family protein [K20533]
- HmaOT1_06695: ABC transporter substrate-binding protein [K02055]
- HmaOT1_15285: ABC transporter substrate-binding protein [K02055]
- HmaOT1_19910: extracellular solute-binding protein [K02055]
- HmaOT1_07390: extracellular solute-binding protein [K02055]
- HmaOT1_09400: ABC transporter substrate-binding protein [K02055]
- HmaOT1_13395: ABC transporter substrate-binding protein [K02055]
- HmaOT1_06705: ABC transporter permease [K02053]
- HmaOT1_15295: ABC transporter permease [K02053]
- HmaOT1_19900: ABC transporter permease subunit [K02053]
- HmaOT1_07400: ABC transporter permease [K02053]
- HmaOT1_09410: ABC transporter permease [K02053]
- HmaOT1_13400: ABC transporter permease subunit [K02053, K02054]
- HmaOT1_06700: ABC transporter permease subunit [K02054]
- HmaOT1_15290: ABC transporter permease [K02054]
- HmaOT1_07395: ABC transporter permease [K02054]
- HmaOT1_09405: ABC transporter permease [K02054]
- HmaOT1_19905: ABC transporter permease subunit [K02054]
- HmaOT1_06710: ABC transporter ATP-binding protein [K02052]
- HmaOT1_15300: ABC transporter ATP-binding protein [K02052]
- HmaOT1_07385: ABC transporter ATP-binding protein [K02052]
- HmaOT1_09395: ABC transporter ATP-binding protein [K02052]
- HmaOT1_13390: ABC transporter ATP-binding protein [K02052]
- HmaOT1_17325: ABC transporter substrate-binding protein [K01999]
- HmaOT1_17115: ABC transporter substrate-binding protein [K01999]
- HmaOT1_17120: ABC transporter substrate-binding protein [K01999]
- HmaOT1_17125: ABC transporter substrate-binding protein [K01999]
- HmaOT1_07875: branched-chain amino acid ABC transporter substrate-binding protein [K01999]
- HmaOT1_13875: ABC transporter substrate-binding protein [K01999]
- HmaOT1_13890: ABC transporter substrate-binding protein [K01999]
- HmaOT1_14155: ABC transporter substrate-binding protein [K01999]
- HmaOT1_18715: ABC transporter permease [K01999]
- HmaOT1_14925: ABC transporter substrate-binding protein [K01999]
- HmaOT1_16850: amino acid ABC transporter substrate-binding protein [K01999]
- HmaOT1_09260: ABC transporter substrate-binding protein [K01999]
- HmaOT1_14360: ABC transporter substrate-binding protein [K01999]
- HmaOT1_14355: branched-chain amino acid ABC transporter permease [K01997]
- HmaOT1_17140: branched-chain amino acid ABC transporter permease [K01997]
- HmaOT1_07895: branched-chain amino acid ABC transporter permease [K01997]
- HmaOT1_13870: branched-chain amino acid ABC transporter permease [K01997]
- HmaOT1_14150: branched-chain amino acid ABC transporter permease [K01997]
- HmaOT1_18700: branched-chain amino acid ABC transporter permease [K01997]
- HmaOT1_16855: branched-chain amino acid ABC transporter permease [K01997]
- HmaOT1_09270: branched-chain amino acid ABC transporter permease [K01997]
- HmaOT1_14350: branched-chain amino acid ABC transporter permease [K01995, K01998]
- HmaOT1_09265: branched-chain amino acid ABC transporter permease [K01998]
- HmaOT1_13865: branched-chain amino acid ABC transporter permease [K01998]
- HmaOT1_14145: branched-chain amino acid ABC transporter permease [K01998]
- HmaOT1_18695: branched-chain amino acid ABC transporter permease [K01998]
- HmaOT1_07900: branched-chain amino acid ABC transporter permease [K01998]
- HmaOT1_16860: branched-chain amino acid ABC transporter permease [K01998]
- HmaOT1_17145: branched-chain amino acid ABC transporter permease [K01998]
- HmaOT1_14345: ABC transporter ATP-binding protein [K01995]
- HmaOT1_17130: ABC transporter ATP-binding protein [K01995]
- HmaOT1_07880: ABC transporter ATP-binding protein [K01995]
- HmaOT1_13860: ABC transporter ATP-binding protein [K01995]
- HmaOT1_14140: ABC transporter ATP-binding protein [K01995]
- HmaOT1_18710: ABC transporter ATP-binding protein [K01995]
- HmaOT1_16865: ABC transporter ATP-binding protein [K01995]
- HmaOT1_09280: ABC transporter ATP-binding protein [K01995]
- HmaOT1_09255: ABC transporter ATP-binding protein [K01996]
- HmaOT1_13855: ABC transporter ATP-binding protein [K01996]
- HmaOT1_14135: ABC transporter ATP-binding protein [K01996]
- HmaOT1_18705: ABC transporter ATP-binding protein [K01996]
- HmaOT1_14340: ABC transporter ATP-binding protein [K01996]
- HmaOT1_07885: ABC transporter ATP-binding protein [K01996]
- HmaOT1_16870: ABC transporter ATP-binding protein [K01996]
- HmaOT1_17135: ABC transporter ATP-binding protein [K01996]
- HmaOT1_16970: IclR family transcriptional regulator [K20539]
- HmaOT1_16515: acyl-CoA synthetase [K01897; EC 6.2.1.3]
- HmaOT1_09275: long-chain fatty acid--CoA ligase [K01897; EC 6.2.1.3]
- HmaOT1_16845: long-chain fatty acid--CoA ligase [K01897; EC 6.2.1.3]
- HmaOT1_18740: AMP-dependent synthetase [K01897; EC 6.2.1.3]
- HmaOT1_13440: transcriptional repressor [K09823]
- ribA (HmaOT1_01830): GTP cyclohydrolase II [K01497; EC 3.5.4.25]
- ribD (HmaOT1_08775): bifunctional diaminohydroxyphosphoribosylaminopyrimidine deaminase/5-amino-6-(5-phosphoribosylamino)uracil reductase RibD [K11752; EC 3.5.4.26, 1.1.1.193]
- HmaOT1_17585: peptide ABC transporter substrate-binding protein [K15580]
- HmaOT1_17590: ABC transporter permease subunit [K15581]
- HmaOT1_17595: ABC transporter permease subunit [K15582]
- HmaOT1_17600: ABC transporter ATP-binding protein [K10823, K15583]
- HmaOT1_16500: peptide ABC transporter [K02035]
- HmaOT1_17685: ABC transporter substrate-binding protein [K02035]
- HmaOT1_17415: ABC transporter substrate-binding protein [K02035]
- HmaOT1_16040: peptide ABC transporter [K02035]
- HmaOT1_07795: ABC transporter substrate-binding protein [K02035]
- HmaOT1_11295: peptide ABC transporter substrate-binding protein [K02035]
- HmaOT1_15380: ABC transporter substrate-binding protein [K02035]
- HmaOT1_19055: peptide ABC transporter [K02035]
- HmaOT1_03875: ABC transporter substrate-binding protein [K02035]
- HmaOT1_16630: ABC transporter substrate-binding protein [K02035]
- HmaOT1_16680: ABC transporter substrate-binding protein [K02035]
- HmaOT1_02940: ABC transporter substrate-binding protein [K02035]
- HmaOT1_18570: peptide ABC transporter substrate-binding protein [K02035]
- HmaOT1_15055: peptide ABC transporter substrate-binding protein [K02035]
- HmaOT1_13325: ABC transporter substrate-binding protein [K02035]
- HmaOT1_17735: ABC transporter substrate-binding protein [K02035]
- HmaOT1_05165: ABC transporter substrate-binding protein [K02035]
- HmaOT1_16945: ABC transporter substrate-binding protein [K02035]
- HmaOT1_17680: ABC transporter permease [K02033]
- HmaOT1_17730: ABC transporter permease [K02033]
- HmaOT1_17410: ABC transporter permease [K02033]
- HmaOT1_17210: ABC transporter permease [K02033]
- HmaOT1_09675: ABC transporter permease [K02033]
- HmaOT1_11300: ABC transporter permease [K02033]
- HmaOT1_15385: ABC transporter permease [K02033]
- HmaOT1_03870: ABC transporter permease [K02033]
- HmaOT1_16505: ABC transporter permease [K02033]
- HmaOT1_16625: ABC transporter permease [K02033]
- HmaOT1_16675: ABC transporter permease [K02033]
- HmaOT1_15060: ABC transporter permease [K02033]
- HmaOT1_16940: ABC transporter permease [K02033]
- HmaOT1_13330: ABC transporter permease [K02033]
- HmaOT1_18575: ABC transporter permease [K02033]
- HmaOT1_02925: ABC transporter permease [K02033]
- HmaOT1_17675: ABC transporter permease [K02034]
- HmaOT1_17725: ABC transporter permease [K02034]
- HmaOT1_17405: ABC transporter permease [K02034]
- HmaOT1_17215: ABC transporter permease [K02034]
- HmaOT1_09680: ABC transporter permease [K02034]
- HmaOT1_11305: ABC transporter permease [K02034]
- HmaOT1_15390: ABC transporter permease [K02034]
- HmaOT1_03865: ABC transporter permease [K02034]
- HmaOT1_16510: ABC transporter permease [K02034]
- HmaOT1_16620: ABC transporter permease [K02034]
- HmaOT1_16670: ABC transporter permease [K02034]
- HmaOT1_02930: ABC transporter permease [K02034]
- HmaOT1_18580: ABC transporter permease [K02034]
- HmaOT1_15065: ABC transporter permease [K02034]
- HmaOT1_16935: ABC transporter permease [K02034]
- HmaOT1_13335: ABC transporter permease [K02034]
- HmaOT1_17670: ABC transporter ATP-binding protein [K02031, K02032]
- HmaOT1_17715: ABC transporter ATP-binding protein [K02031, K02032]
- HmaOT1_17400: ABC transporter ATP-binding protein [K02031]
- HmaOT1_17220: ABC transporter ATP-binding protein [K02031]
- HmaOT1_09685: ABC transporter ATP-binding protein [K02031, K02032]
- HmaOT1_15405: ABC transporter ATP-binding protein [K02031]
- HmaOT1_03860: ABC transporter ATP-binding protein [K02031]
- HmaOT1_16490: ABC transporter ATP-binding protein [K02031]
- HmaOT1_16615: ATP-binding cassette domain-containing protein [K02031]
- HmaOT1_16665: ABC transporter ATP-binding protein [K02031, K02032]
- HmaOT1_02935: ABC transporter ATP-binding protein [K02031, K02032]
- HmaOT1_15070: ABC transporter ATP-binding protein [K02031, K02032]
- HmaOT1_16925: ABC transporter ATP-binding protein [K02031]
- HmaOT1_13340: ABC transporter ATP-binding protein [K02031]
- HmaOT1_11290: ABC transporter ATP-binding protein [K02031, K02032]
- HmaOT1_16495: ATP-binding cassette domain-containing protein [K02032]
- yidC (HmaOT1_10565): membrane protein insertase YidC [K03217]
- secE (HmaOT1_10865): preprotein translocase subunit SecE [K03073]
- secG (HmaOT1_09480): preprotein translocase subunit SecG [K03075]
- secY (HmaOT1_10680): preprotein translocase subunit SecY [K03076]
- yajC (HmaOT1_09760): preprotein translocase subunit YajC [K03210]
- secA (HmaOT1_12990): preprotein translocase subunit SecA [K03070; EC 7.4.2.8]
- ftsY (HmaOT1_04605): signal recognition particle-docking protein FtsY [K03110]
- secB (HmaOT1_13745): protein-export chaperone SecB [K03071]
- HmaOT1_06755: signal recognition particle protein [K03106; EC 3.6.5.4]

Compounds on the reference map, across all species
Oxygen; Orthophosphate; Sulfate; Succinate semialdehyde; 4-Aminobutanoate; L-Noradrenaline; L-Adrenaline; L-Fucose; N-Butyryl-L-homoserine lactone; N-(3-Oxooctanoyl)homoserine lactone; N-Heptanoylhomoserine lactone; N-(3-Hydroxy-7-cis-tetradecenoyl)homoserine lactone; 2-Heptyl-3-hydroxy-quinolone; AI-2; 3',5'-Cyclic diGMP; CAI-1; N-Acyl-L-homoserine lactone; cis-11-Methyl-2-dodecenoic acid; 2-Heptyl-4(1H)-quinolone; N-(4-Coumaroyl)-L-homoserine lactone; (4S)-4-Hydroxy-5-phosphooxypentane-2,3-dione; N-(3-Hydroxybutanoyl)-L-homoserine lactone; N-Hexanoyl-L-homoserine lactone; N-(3-Oxohexanoyl)-L-homoserine lactone; N-Octanoyl-L-homoserine lactone; N-3-Hydroxyoctanoyl-L-homoserine lactone; N-3-Oxo-dodecanoyl-L-homoserine lactone; cis-2-Dodecenoic acid; AIP-1; CSP; CSP; Blp; SHP2; SHP3; cCF10; iCF10; cAD1; iAD1; ComX pheromone; PhrA pentapeptide; PhrC pentapeptide; PhrE pentapeptide; PhrF pentapeptide; PhrG pentapeptide; PhrH pentapeptide; PhrK pentapeptide; NprX peptide; PapR peptide; AIP-2; AIP-3; AIP-4; AgrD peptide; AgrD1 peptide; GBAP; R-THMF

This pathway is Quorum sensing - Haematobacter massiliensis.
KEGG pathway hml02024
Class: Cellular Processes > Cellular community - prokaryotes

Quorum sensing (QS) is a regulatory system that allows bacteria to share information about cell density and adjust gene expression accordingly. All QS bacteria produce and release chemical signal molecules called autoinducers (AIs) that increase in concentration as a function of cell density. The most commonly studied AIs belong to one of the following three categories: acylated homoserine lactones, also referred to as AI-1, used by Gram-negative bacteria; peptide signals, used by Gram-positive bacteria; and AI-2, used by both Gram-negative and Gram-positive bacteria. QS can be divided into at least 4 steps: production of AIs by the bacterial cell; release of AIs, either actively or passively, into the surrounding environment; recognition of AIs by specific receptors; and leading to changes in gene regulation once they exceed a threshold concentration. The processes controlled by QS include virulence, competence, conjugation, antibiotic production, motility, sporulation, and biofilm formation.

Related pathways
- Flagellar assembly
